Organism: endosymbiont of Ridgeia piscesae. Proteins placed by automatic annotation (unreviewed entries).

Sub-pathway: precorrin-2 from uroporphyrinogen III
Step 1 of 1: uroporphyrinogen-III C-methyltransferase (EC 2.1.1.107); sirohydrochlorin ferrochelatase (EC 4.99.1.4); precorrin-2 dehydrogenase (EC 1.3.1.76). Genes: cysG (Ga0074115_10682, A0A0T5Z6T7)
  uroporphyrinogen III + 2 S-adenosyl-L-methionine = precorrin-2 + 2 S-adenosyl-L-homocysteine + H(+) [RHEA:32459]
  siroheme + 2 H(+) = sirohydrochlorin + Fe(2+) [RHEA:24360]
  precorrin-2 + NAD(+) = sirohydrochlorin + NADH + 2 H(+) [RHEA:15613]

Pathway: siroheme biosynthesis (porphyrin-containing compound metabolism) in endosymbiont of Ridgeia piscesae.
